glutamate removal from folates

Organism: Glycine max
Source: SoyCyc table of 20230103 (computationally predicted pathway/genome database)

Reactions in order:
1. a tetrahydrofolate + n-1 H2O => 5,6,7,8-tetrahydrofolate + n-1 L-glutamate (EC 3.4.19.9; RXN-3741)
   enzyme: Folatepolyglutamate(n), encoded by Glyma.13G267851, Glyma.13G268000, GGH

Genes (3): Glyma.13G267851, Glyma.13G268000, GGH

Identifier: PWY-2161B
Pathway class: Folate Biosynthesis
Evidence in the reference record: computational

Summary (from the reference record of this pathway):
General Background Folates are required in a variety of reactions (known as one-carbon metabolism) in both bacterial and mammalian tissues, where they act as carriers of one-carbon units in various oxidation states. These one-carbon units are utilized in the biosynthesis of various cellular components, including glycine, methionine, formylmethionine, thymidylate, pantothenate and purine nucleotides. During folate biosynthesis the enzyme EC 6.3.2.12, dihydrofolate synthase, adds an L-glutamate residue to 7,8-dihydropteroate, resulting in 7,8-dihydrofolate monoglutamate, also known as H2PteGlu1. This molecule in turn is reduced by dihydrofolate reductase to tetrahydropteroyl mono-L-glutamate (tetrahydrofolate, H4PteGlu1, or THF) (see superpathway of tetrahydrofolate biosynthesis and salvage). THF can then be converted to several other folate molecules [PMID 11501996] (see folate transformations I). However, most folate molecules are further modified in cells by successive additions of L-glutamate residues, forming folate polyglutamates (or folylpoly-γ-glutamates) (see folate polyglutamylation). Most of the glutamate residues are added by γ-carboxy-linked polyglutamylation via an amide linkage to the γ-carboxylate group of the folate or folate derivative. Since these isopeptide bonds are different from the more common α-carboxyl-linked amide bonds, they are not hydrolyzed by most peptidases or proteases. About This Pathway As vertebrates are not able to synthesize folate in vivo, they are absolutely dependent on nutritional sources, making folate a vitamin. Food folates exist mainly as the polyglutamylated forms N5-methyl-tetrahydrofolate (N5-methyl-H4PteGlun) and N10-formyl-tetrahydrofolate (N10-formyl-H4PteGlun) [PMID 405403]. In animals, during the absorption of food folates, which are usually polyglutamylated, the folate derivatives are hydrolyzed to a mono-glutamate level prior to transport by the enzyme EC 3.4.19.9, γ-glutamyl hydrolase. The monoglutamylated forms are then metabolized within the enterocyte into N5-methyl-tetrahydropteroyl mono-L-glutamate. This monoglutamyl folate coenzyme is the plasma form of the vitamin [PMID 13906633, 2736319], and is transported to peripheral tissues where it is demethylated by the vitamin B12-dependent EC 2.1.1.13, methionine synthase, to monoglutamyl tetrahydrofolate (H4PteGlu1). γ-Glutamyl hydrolases were characterized from multiple sources, and exhibit either endo- or exopeptidase activity, depending on the organism and tissue of origin [PMID 6547136]. In mammals they are often lysosomal with an acidic pH optimum [PMID 2174100]. The enzyme is often sulfhydryl and zinc dependent [PMID 2867095, 2341911], may be heavily glycosylated [PMID 1150668, 8343522], and has molecular mass between 50 and 150 kDa.
